Organism: Vaccinium macrocarpon
Source: MapMan bin assignment (PLAZA 5.0)

Genes assigned to this bin (1):
- vmacro14147

MapMan bin: RNA processing > organelle machinery > pre-mRNA splicing > mitochondrial RNA splicing > group-II intron splicing > trans-splicing factor (OTP43)
Identifier: 16.11.4.2.1.6
Parent bin: RNA processing > organelle machinery > pre-mRNA splicing > mitochondrial RNA splicing > group-II intron splicing
